Protein modification > lipidation > glycophosphatidylinositol (GPI) anchor addition > GPI pre-assembly > N-acetylglucosaminyl-phosphatidylinositol de-N-acetylase (PIG-L)
Ceratophyllum demersum, MapMan bin assignment (PLAZA 5.0)

Identifier: 18.3.4.1.2
Parent bin: Protein modification > lipidation > glycophosphatidylinositol (GPI) anchor addition > GPI pre-assembly

Genes assigned to this bin (1):
- CDE04G2633
